External stimuli response > pathogen > pattern-triggered immunity (PTI) network > fungal elicitor response > CERK1-LYK5 chitin receptor complex > component CERK1
Durio zibethinus, MapMan bin assignment (PLAZA 5.0)

Identifier: 26.9.1.2.1.2
Parent bin: External stimuli response > pathogen > pattern-triggered immunity (PTI) network > fungal elicitor response > CERK1-LYK5 chitin receptor complex

Genes assigned to this bin (3):
- Duzib235G0242
- Duzib133G0815
- Duzib211G0609
